Organism: Mycobacterium simulans. Proteins placed by automatic annotation (unreviewed entries).

Member: pyridoxal 5'-phosphate synthase (glutamine hydrolyzing) (EC 4.3.3.6). Genes: pdxS (MSIMFB_02173, A0A7Z7IM08)
  aldehydo-D-ribose 5-phosphate + D-glyceraldehyde 3-phosphate + L-glutamine = pyridoxal 5'-phosphate + L-glutamate + phosphate + 3 H2O + H(+) [RHEA:31507]
Member: pyridoxal 5'-phosphate synthase (glutamine hydrolyzing) (EC 4.3.3.6); glutaminase (EC 3.5.1.2). Genes: pdxT (MSIMFB_02175, A0A7Z7IJH7)
  aldehydo-D-ribose 5-phosphate + D-glyceraldehyde 3-phosphate + L-glutamine = pyridoxal 5'-phosphate + L-glutamate + phosphate + 3 H2O + H(+) [RHEA:31507]
  L-glutamine + H2O = L-glutamate + NH4(+) [RHEA:15889]

Pathway: pyridoxal 5'-phosphate biosynthesis (cofactor biosynthesis) in Mycobacterium simulans.
